Organism: Oryza sativa ssp. japonica
Source: MapMan bin assignment (PLAZA 5.0)

Genes assigned to this bin (3):
- LOC4326583 (carbonic anhydrase, chloroplastic)
- LOC4347305 (beta carbonic anhydrase 5, chloroplastic)
- LOC9266472 (carbonic anhydrase, chloroplastic)

MapMan bin: Photosynthesis > carbon dioxide-bicarbonate interconversion > beta-type carbonic anhydrase
Identifier: 1.5.2
Parent bin: Photosynthesis > carbon dioxide-bicarbonate interconversion
